Organism: Triticum dicoccoides
Source: MapMan bin assignment (PLAZA 5.0)

Decarboxylase (13):
- LOC119364414 (glutamate decarboxylase-like)
- LOC119291078 (glutamate decarboxylase 1-like)
- LOC119285051 (glutamate decarboxylase 1-like)
- LOC119364416 (glutamate decarboxylase 2-like)
- LOC119286857 (glutamate decarboxylase 1-like)
- LOC119355282 (glutamate decarboxylase 2-like)
- LOC119274401 (glutamate decarboxylase-like)
- TRIDC5BG075630
- TRIDC3BG084120
- TRIDC2AG045860
- LOC119283946 (glutamate decarboxylase 1-like)
- LOC119294861 (glutamate decarboxylase 1-like)
- LOC119266676 (glutamate decarboxylase-like)

MapMan bin: Amino acid metabolism > biosynthesis > glutamate family > glutamate-derived amino acids > gamma-aminobutyrate (GABA)
Identifier: 4.1.1.1.3
Parent bin: Amino acid metabolism > biosynthesis > glutamate family > glutamate-derived amino acids
Child terms with annotated genes: Amino acid metabolism > biosynthesis > glutamate family > glutamate-derived amino acids > gamma-aminobutyrate (GABA) > glutamate decarboxylase (13)
